Protoporphyrin-IX biosynthesis in Undibacterium pigrum

Class: Porphyrin-containing compound metabolism. Proteins placed by automatic annotation (unreviewed entries).

Sub-pathway: 5-aminolevulinate from L-glutamyl-tRNA(Glu)
Step 1 of 2: glutamyl-tRNA reductase (EC 1.2.1.70). Genes: hemA (DFR42_11912, A0A318ILA6)
  (S)-4-amino-5-oxopentanoate + tRNA(Glu) + NADP(+) = L-glutamyl-tRNA(Glu) + NADPH + H(+) [RHEA:12344]
Step 2 of 2: glutamate-1-semialdehyde 2,1-aminomutase (EC 5.4.3.8). Genes: hemL (DFR42_103214, A0A318JB63)
  (S)-4-amino-5-oxopentanoate = 5-aminolevulinate [RHEA:14265]

Sub-pathway: coproporphyrinogen-III from 5-aminolevulinate
Step 1 of 4: porphobilinogen synthase (EC 4.2.1.24). Genes: DFR42_10538 (A0A318J6N6)
  2 5-aminolevulinate = porphobilinogen + 2 H2O + H(+) [RHEA:24064]
Step 2 of 4: hydroxymethylbilane synthase (EC 2.5.1.61). Genes: hemC (DFR42_101182, A0A318JQK5)
  4 porphobilinogen + H2O = hydroxymethylbilane + 4 NH4(+) [RHEA:13185]
Step 3 of 4: uroporphyrinogen-III synthase (EC 4.2.1.75). Genes: DFR42_101183 (A0A318JCH4)
  hydroxymethylbilane = uroporphyrinogen III + H2O [RHEA:18965]
Step 4 of 4: uroporphyrinogen decarboxylase (EC 4.1.1.37). Genes: hemE (DFR42_10277, A0A318JVX5)
  uroporphyrinogen III + 4 H(+) = coproporphyrinogen III + 4 CO2 [RHEA:19865]

Sub-pathway: protoporphyrinogen-IX from coproporphyrinogen-III (AdoMet route)
Step 1 of 1: coproporphyrinogen dehydrogenase (EC 1.3.98.3). Genes: DFR42_101171 (A0A318JGQ7)
  coproporphyrinogen III + 2 S-adenosyl-L-methionine = protoporphyrinogen IX + 2 5'-deoxyadenosine + 2 L-methionine + 2 CO2 [RHEA:15425]

Sub-pathway: protoporphyrinogen-IX from coproporphyrinogen-III (O2 route)
Step 1 of 1: coproporphyrinogen oxidase (EC 1.3.3.3). Genes: hemF (DFR42_10925, A0A318IXI9)
  coproporphyrinogen III + O2 + 2 H(+) = protoporphyrinogen IX + 2 CO2 + 2 H2O [RHEA:18257]

Sub-pathway: protoporphyrin-IX from protoporphyrinogen-IX
Step 1 of 1. Genes: DFR42_103181 (A0A318JB66)
  protoporphyrinogen IX + 3 A = protoporphyrin IX + 3 AH2 [RHEA:62000]
